# ighd
Organism: Danio rerio

Receptors in cell-cell communication lists:
1. si:ch211-165f21.2: listed by ConnectomeDB2025; inferred from the human pair; PMID 10917520